Nucleotide interconversion in Bacteroides sp D2
Subsystem of AGORA2 Bacteroides sp D2, a genome-scale metabolic model of Bacteroides sp D2, version 2.01. It holds 64 reactions and 36 genes.

reaction | equation | compartment | EC | gene rule | PMID
23PDE2: 2,3-Cyclic UMP 3-nucleotidohydrolase | 2,3-cyclic UMP(1-) + H2O -> 3-UMP(2-) + H+ | cytosol | 3.1.4.16 | 556259.3.peg.1102 or 556259.3.peg.377 | -
23PDE4: 2,3-Cyclic CMP 3-nucleotidohydrolase | 2,3-Cyclic CMP + H2O -> 3-cmp + H+ | cytosol | 3.1.4.16 | 556259.3.peg.1102 or 556259.3.peg.377 | -
23PDE7: 2,3-Cyclic AMP 3-nucleotidohydrolase | 2,3-Cyclic AMP + H2O -> 3-AMP(2-) + H+ | cytosol | 3.1.4.16 | 556259.3.peg.1102 or 556259.3.peg.377 | -
23PDE9: 2,3-Cyclic GMP 3-nucleotidohydrolase | 2,3-Cyclic GMP + H2O -> 3-GMP + H+ | cytosol | 3.1.4.16 | 556259.3.peg.1102 or 556259.3.peg.377 | -
ADK1: Adenylate Kinase | AMP + ATP <-> 2 ADP | cytosol | 2.7.4.3 | 556259.3.1135_17.peg | -
ADK3: Adentylate Kinase (GTP) | AMP + GTP <-> ADP + GDP | cytosol | 2.7.4.10, 2.7.4.4 | 556259.3.1135_17.peg | -
ADNCYC: Adenylate Cyclase | ATP -> 3,5-cyclic AMP(1-) + Diphosphate | cytosol | 4.6.1.1 | 556259.3.peg.534 | -
ADPRDP: ADPribose Diphosphatase | ADPribose + H2O -> AMP + 2 H+ + alpha-D-Ribose 5-phosphate | cytosol | 3.6.1.13 | 556259.3.peg.3085 | -
ADSELK: Adenylyl-Selenate Kinase | Adenylylselenate + ATP -> 3-Phosphoadenylylselenate + ADP + H+ | cytosol | 2.7.1.25 | 556259.3.peg.441 | -
ADSS: Adenylosuccinate Synthase | L-aspartate + GTP + IMP -> N6-(1,2-Dicarboxyethyl)-AMP + GDP + 2 H+ + phosphate | cytosol | 6.3.4.4 | 556259.3.3076.peg | -
AMPN: AMP nucleosidase | AMP + H2O -> Adenine + alpha-D-Ribose 5-phosphate | cytosol | 3.2.2.4 | 556259.3.peg.4305 | -
PUNP1: Purine-Nucleoside Phosphorylase (Adenosine) | Adenosine + phosphate <-> Adenine + alpha-D-Ribose 1-phosphate | cytosol | 2.4.2.1 | 556259.3.peg.1000 or 556259.3.peg.4804 | -
PUNP7: Purine-Nucleoside Phosphorylase (Xanthosine) | phosphate + xanthosine <-> alpha-D-Ribose 1-phosphate + Xanthine | cytosol | 2.4.2.-, 2.4.2.1 | 556259.3.peg.1000 or 556259.3.peg.4804 | -
BPNT: 3, 5-Bisphosphate Nucleotidase | H2O + adenosine 3,5-bismonophosphate(4-) -> AMP + phosphate | cytosol | 3.1.3.7, 3.1.3.97 | 556259.3.peg.443 | -
CYTDK1: ATPcytidine 5-Phosphotransferase | ATP + Cytidine -> ADP + CMP + H+ | cytosol | 2.7.1.213, 2.7.1.48 | 556259.3.peg.4913 or 556259.3.peg.677 | -
CYTDK2: cytidine kinase (GTP) | Cytidine + GTP -> CMP + GDP + H+ | cytosol | 2.7.1.213, 2.7.1.48 | 556259.3.peg.4913 or 556259.3.peg.677 | -
CYTK1: Cytidylate Kinase (CMP) | ATP + CMP <-> ADP + CDP | cytosol | 2.7.4.14, 2.7.4.25 | 556259.3.peg.3793 or 556259.3.peg.3829 | -
ADK5: adenylate kinase (CTP) | AMP + CTP <-> ADP + CDP | cytosol | - | 556259.3.1135_17.peg | -
NDPK3: Nucleoside-Diphosphate Kinase (ATP:CDP) | ATP + CDP <-> ADP + CTP | cytosol | 2.7.4.6 | 556259.3.peg.1585 | -
RNTR3: ribonucleoside-triphosphate reductase (CTP) | CTP + Reduced thioredoxin -> dCTP + H2O + Oxidized thioredoxin | cytosol | 1.17.4.2 | 556259.3.peg.3520 or 556259.3.peg.3698 | -
ADK8: adenylate kinase (dCTP) | AMP + dCTP <-> ADP + dCDP | cytosol | - | 556259.3.1135_17.peg | -
CYTK2: Cytidylate Kinase (dCMP) | ATP + dCMP <-> ADP + dCDP | cytosol | 2.7.4.13, 2.7.4.14, 2.7.4.25 | 556259.3.peg.3793 or 556259.3.peg.3829 | -
NDPK7: Nucleoside-Diphosphate Kinase (ATP:dCDP) | ATP + dCDP <-> ADP + dCTP | cytosol | 2.7.4.6 | 556259.3.peg.1585 | -
DGK1: Deoxyguanylate Kinase (dGMP:ATP) | ATP + dGMP <-> ADP + dGDP | cytosol | 2.7.4.12, 2.7.4.13, 2.7.4.8 | 556259.3.peg.3683 | -
ADK9: adenylate kinase (dGTP) | AMP + dGTP <-> ADP + dGDP | cytosol | - | 556259.3.1135_17.peg | -
NDPK5: Nucleoside-Diphosphate Kinase (ATP:dGDP) | ATP + dGDP <-> ADP + dGTP | cytosol | 2.7.4.6 | 556259.3.peg.1585 | -
NTPTP1: Nucleoside triphosphate tripolyhydrolase | dGTP + H2O -> Deoxyguanosine + triphosphate(5-) | cytosol | 3.1.5.1 | 556259.3.peg.1298 or 556259.3.peg.2807 | -
ADK2: adenylate kinase (Inorganic triphosphate) | AMP + triphosphate(5-) <-> ADP + Diphosphate | cytosol | 2.7.4.3 | 556259.3.peg.1135 | -
DURIK1: Deoxyuridine Kinase (ATP:Deoxyuridine) | ATP + Deoxyuridine -> ADP + dUMP + H+ | cytosol | 2.7.1.145, 2.7.1.21 | 556259.3.peg.4028 | -
TMDS: Thymidylate Synthase | dUMP + 5,10-Methylenetetrahydrofolate -> 7,8-Dihydrofolate + dTMP | cytosol | 2.1.1.45 | 556259.3.3773_20.peg | -
DTMPK: DTMP Kinase | ATP + dTMP -> ADP + dTDP | cytosol | 2.7.4.12, 2.7.4.13, 2.7.4.9 | - | -
ADK10: adenylate kinase (dTTP) | AMP + dTTP <-> ADP + dTDP | cytosol | - | 556259.3.1135_17.peg | -
NDPK4: Nucleoside-Diphosphate Kinase (ATP:dTDP) | ATP + dTDP <-> ADP + dTTP | cytosol | 2.7.4.6 | 556259.3.peg.1585 | -
URIDK3: ATP:dUMP Phosphotransferase | ATP + dUMP <-> ADP + dUDP | cytosol | 3.2.1.18 | 556259.3.peg.3988 | -
ADK11: adenylate kinase (dUTP) | AMP + dUTP <-> ADP + dUDP | cytosol | - | 556259.3.1135_17.peg | -
NDPK6: Nucleoside-Diphosphate Kinase (ATP:dUDP) | ATP + dUDP <-> ADP + dUTP | cytosol | 2.7.4.6 | 556259.3.peg.1585 | -
DURIPP: Deoxyuridine Phosphorylase | Deoxyuridine + phosphate <-> 2-Deoxy-D-ribose 1-phosphate + uracil | cytosol | 2.4.2.1, 2.4.2.2, 2.4.2.3, 2.4.2.4 | 556259.3.peg.1000 or 556259.3.peg.4804 | -
IMPD: IMP Dehydrogenase | H2O + IMP + NAD+ -> H+ + NADH + Xanthosine 5-phosphate | cytosol | 1.1.1.205 | 556259.3.1243_19.peg or 556259.3.4131_19.peg | -
GMPS2: GMP Synthase | ATP + L-glutamine + H2O + Xanthosine 5-phosphate -> AMP + L-glutamate + GMP + 2 H+ + Diphosphate | cytosol | 6.3.5.2 | 556259.3.1661_17.peg | -
GK1: Guanylate Kinase (GMP:ATP) | ATP + GMP <-> ADP + GDP | cytosol | 2.7.4.8 | 556259.3.peg.3683 | -
GK2: guanylate kinase (GMPdATP) | dATP + GMP <-> dADP + GDP | cytosol | 2.7.4.8 | 556259.3.peg.3683 | -
ADK7: adenylate kinase (dATP) | AMP + dATP <-> ADP + dADP | cytosol | - | 556259.3.1135_17.peg | -
NDPK8: Nucleoside-Diphosphate Kinase (ATP:dADP) | ATP + dADP <-> ADP + dATP | cytosol | 2.7.4.6 | 556259.3.peg.1585 | -
r0345: ATP:AMP Phosphotransferase Ec:2.7.4.11 | ATP + dAMP(2-) <-> ADP + dADP | cytosol | 2.7.4.11 | 556259.3.peg.1135 | -
NTD9: 5-Nucleotidase (GMP) | GMP + H2O -> Guanosine + phosphate | cytosol | 3.1.3.5 | 556259.3.peg.377 or (556259.3.peg.4855 and 556259.3.peg.4856) | -
NTD10: 5-Nucleotidase (XMP) | H2O + Xanthosine 5-phosphate -> phosphate + xanthosine | cytosol | 3.1.3.5 | 556259.3.peg.377 or (556259.3.peg.4855 and 556259.3.peg.4856) | -
NDPK1: Nucleoside-Diphosphate Kinase (ATP:GDP) | ATP + GDP <-> ADP + GTP | cytosol | 2.7.4.6 | 556259.3.peg.1585 | -
NDPK2: Nucleoside-Diphosphate Kinase (ATP:UDP) | ATP + UDP <-> ADP + UTP | cytosol | 2.7.4.6 | 556259.3.1585_16.peg | -
CTPS1: CTP Synthase (NH3) | ATP + Ammonium + UTP -> ADP + CTP + 2 H+ + phosphate | cytosol | 6.3.4.2 | 556259.3.peg.4337 | -
CYTDK4: UTPcytidine 5-phosphotransferase | Cytidine + UTP -> CMP + H+ + UDP | cytosol | 2.7.1.48 | 556259.3.peg.4913 or 556259.3.peg.677 | -
RNTR4: ribonucleoside-triphosphate reductase (UTP) | Reduced thioredoxin + UTP -> dUTP + H2O + Oxidized thioredoxin | cytosol | 1.17.4.2 | 556259.3.peg.3520 or 556259.3.peg.3698 | -
UTPATPT: Uridine triphosphate:AMP phosphotransferase | AMP + UTP <-> ADP + UDP | cytosol | 2.7.4.10 | 556259.3.1135_17.peg | -
NTD6: 5-Nucleotidase (dAMP) | dAMP(2-) + H2O -> 2-deoxyadenosine + phosphate | cytosol | 3.1.3.5, 3.1.3.89 | 556259.3.peg.377 or (556259.3.peg.4855 and 556259.3.peg.4856) | -
NTD7: 5-Nucleotidase (AMP) | AMP + H2O -> Adenosine + phosphate | cytosol | 3.1.3.5 | 556259.3.peg.377 or (556259.3.peg.4855 and 556259.3.peg.4856) | -
NTD8: 5-Nucleotidase (dGMP) | dGMP + H2O -> Deoxyguanosine + phosphate | cytosol | 3.1.3.5, 3.1.3.89 | 556259.3.peg.377 or (556259.3.peg.4855 and 556259.3.peg.4856) | -
PPGPPDP: guanosine-3,5-bis(diphosphate) 3-diphosphatase | H2O + Guanosine 3,5-bis(diphosphate) -> GDP + Diphosphate | cytosol | 3.1.7.2 | 556259.3.peg.1495 | -
RNTR1: ribonucleoside-triphosphate reductase (ATP) | ATP + Reduced thioredoxin -> dATP + H2O + Oxidized thioredoxin | cytosol | 1.17.4.2 | 556259.3.peg.3520 or 556259.3.peg.3698 | -
RNTR2: ribonucleoside-triphosphate reductase (GTP) | GTP + Reduced thioredoxin -> dGTP + H2O + Oxidized thioredoxin | cytosol | 1.17.4.2 | 556259.3.peg.3520 or 556259.3.peg.3698 | -
SADT: Sulfate Adenylyltransferase | ATP + H+ + sulfate -> 5-adenylyl sulfate(2-) + Diphosphate | cytosol | 2.7.7.4 | 556259.3.439_9.peg or 556259.3.440_10.peg | -
ADSK: Adenylyl-Sulfate Kinase | 5-adenylyl sulfate(2-) + ATP -> ADP + H+ + Phosphoadenosine phosphosulfate | cytosol | 2.7.1.25 | 556259.3.441.peg | -
TMDK1: Thymidine Kinase (ATP:Thymidine) | ATP + Thymidine -> ADP + dTMP + H+ | cytosol | 2.7.1.145, 2.7.1.21 | 556259.3.peg.4028 | -
UMPK: UMP Kinase | ATP + UMP <-> ADP + UDP | cytosol | 2.7.4.14, 2.7.4.22, 2.7.4.4 | 556259.3.peg.3988 | -
CYTDK3: ITPcytidine 5-phosphotransferase | Cytidine + ITP(3-) -> CMP + H+ + IDP(3-) | cytosol | 2.7.4.14 | 556259.3.peg.3793 or 556259.3.peg.3829 | -
NDPK9: Nucleoside-Diphosphate Kinase (ATP:IDP) | ATP + IDP(3-) <-> ADP + ITP(3-) | cytosol | 2.7.4.6 | 556259.3.peg.1585 | -